Organism: Rattus norvegicus

Receptors in cell-cell communication lists:
1. Pdgfra (Platelet-derived growth factor receptor alpha): listed by ConnectomeDB2025; inferred from the human pair; PMID 10806482, 11297552
2. Pdgfrb (Platelet-derived growth factor receptor beta): listed by ConnectomeDB2025; inferred from the human pair; PMID 19795151

Ligand: Pdgfc
Protein name: Platelet-derived growth factor C